Glycine biosynthesis in Methylophaga muralis

Class: Amino-acid biosynthesis. Proteins placed by automatic annotation (unreviewed entries).

Sub-pathway: glycine from L-serine
Step 1 of 1: glycine hydroxymethyltransferase (EC 2.1.2.1). Genes: glyA2 (A9E74_01543, A0A1E3GT33)
  (6R)-5,10-methylene-5,6,7,8-tetrahydrofolate + glycine + H2O = (6S)-5,6,7,8-tetrahydrofolate + L-serine [RHEA:15481]
